L-arginine biosynthesis in Ramlibacter pinisoli

Class: Amino-acid biosynthesis. Proteins placed by automatic annotation (unreviewed entries).

Sub-pathway: N(2)-acetyl-L-ornithine from L-glutamate
Step 1 of 4: amino-acid N-acetyltransferase (EC 2.3.1.1). Genes: argA (GON04_01525, A0A6N8IN55)
  L-glutamate + acetyl-CoA = N-acetyl-L-glutamate + CoA + H(+) [RHEA:24292]
Step 1 of 4: amino-acid N-acetyltransferase (EC 2.3.1.1); glutamate N-acetyltransferase (EC 2.3.1.35). Genes: argJ (GON04_23125, A0A6N8J2E0)
  L-glutamate + acetyl-CoA = N-acetyl-L-glutamate + CoA + H(+) [RHEA:24292]
  N(2)-acetyl-L-ornithine + L-glutamate = N-acetyl-L-glutamate + L-ornithine [RHEA:15349]
Step 2 of 4: acetylglutamate kinase (EC 2.7.2.8). Genes: argB (GON04_09745, A0A6N8IS54)
  N-acetyl-L-glutamate + ATP = N-acetyl-L-glutamyl 5-phosphate + ADP [RHEA:14629]
Step 3 of 4: N-acetyl-gamma-glutamyl-phosphate reductase (EC 1.2.1.38). Genes: argC (GON04_25540, A0A6N8J243)
  N-acetyl-L-glutamate 5-semialdehyde + phosphate + NADP(+) = N-acetyl-L-glutamyl 5-phosphate + NADPH + H(+) [RHEA:21588]
Step 4 of 4: acetylornithine transaminase (EC 2.6.1.11). Genes: argD (GON04_06370, A0A6N8IS72)
  N(2)-acetyl-L-ornithine + 2-oxoglutarate = N-acetyl-L-glutamate 5-semialdehyde + L-glutamate [RHEA:18049]

Sub-pathway: carbamoyl phosphate from bicarbonate
Step 1 of 1: carbamoyl-phosphate synthase (glutamine-hydrolyzing) (EC 6.3.5.5). Genes: carA (GON04_17440, A0A6N8IXE8)
  hydrogencarbonate + L-glutamine + 2 ATP + H2O = carbamoyl phosphate + L-glutamate + 2 ADP + phosphate + 2 H(+) [RHEA:18633]
  L-glutamine + H2O = L-glutamate + NH4(+) [RHEA:15889]
Step 1 of 1: carbamoyl-phosphate synthase (glutamine-hydrolyzing) (EC 6.3.5.5); carbamoyl-phosphate synthase (ammonia) (EC 6.3.4.16). Genes: carB (GON04_17435, A0A6N8IWA0)
  hydrogencarbonate + L-glutamine + 2 ATP + H2O = carbamoyl phosphate + L-glutamate + 2 ADP + phosphate + 2 H(+) [RHEA:18633]
  hydrogencarbonate + NH4(+) + 2 ATP = carbamoyl phosphate + 2 ADP + phosphate + 2 H(+) [RHEA:18029]

Sub-pathway: L-arginine from L-ornithine and carbamoyl phosphate
Step 1 of 3: ornithine carbamoyltransferase (EC 2.1.3.3). Genes: argF (GON04_06375, A0A6N8IQA0)
  carbamoyl phosphate + L-ornithine = L-citrulline + phosphate + H(+) [RHEA:19513]
Step 2 of 3: argininosuccinate synthase (EC 6.3.4.5). Genes: argG (GON04_21930, A0A6N8IZY7)
  L-citrulline + L-aspartate + ATP = 2-(N(omega)-L-arginino)succinate + AMP + diphosphate + H(+) [RHEA:10932]
Step 3 of 3: argininosuccinate lyase (EC 4.3.2.1). Genes: argH (GON04_06870, A0A6N8ISH6)
  2-(N(omega)-L-arginino)succinate = fumarate + L-arginine [RHEA:24020]
